# Neuroactive ligand signaling - Cottoperca gobio
KEGG pathway cgob04082
Organism: Cottoperca gobio (Eukaryotes > Animals > Fishes > other Teleostei)
The steps and any description are KEGG's general ones. This genome's genes are matched to them by orthology.
Class: Environmental Information Processing > Signaling molecules and interaction

Interactions and regulation (reference wiring, genes placed by orthology)
- L-Glutamate is linked to grm1a group (grm1a, grm5b, grm5a, 115004925 [GRM1]), grm3 group (grm3, grm6b, grm8a, 115010956 [GRM4]), grin3a group (grin3a, grin3bb, grin1a, grin2aa, grin2bb, grin2ba, grin2ca, grin2da, grin2db, 115027758 [GRIN3B], 115025035 [GRIN2C]), gria2b group (gria2b, gria4a, 115014292 [GRIA2], 115019253 [GRIA3], 115019197 [GRIA4]), grik2 group (grik2, grik3, grik4, grik5, 115028855 [GRIK2]) and slc1a1 group (slc1a1, slc1a2b, slc1a2a, slc1a3, slc1a6, slc1a7b, slc1a7a, 115011834 [SLC1A2], 115004869 [SLC1A7], 115007483 [SLC1A7]) (relation type not given).
- grm1a group activates 115005901 [GNAQ] group (115005901 [GNAQ], 115012946 [GNAQ], 115016425 [GNAQ], 115023550 [GNAQ]) and gnas/115008364 [GNAS].
- 115005901 [GNAQ] group activates plcb4b group (plcb4b, plcb1, plcb3, plcb2, plcb1l).
- plcb4b group is linked to prkcaa group (prkcaa, prkcab, prkcbb, prkcg, 115017865 [PRKCB]) via Diacylglycerol.
- gnas/115008364 [GNAS] activates adcy2a group (adcy2a, adcy3b, adcy6a, adcy7, adcy8, adcy9b, adcy9a, 115007486 [ADCY1], 115022993 [ADCY1], 115021083 [ADCY3], 115010615 [ADCY6], 115028833 [ADCY8]).
- adcy2a group is linked to prkacba/prkacaa/prkacbb via 3',5'-Cyclic AMP.
- grm3 group activates gnb5a group (gnb5a, gnb5b, gnai2b, gnai3, gnai1, gnao1a, gnao1b, gnb1b, gnb1a, gnb2, gnb3b, gng3, gng4, gng5, gng10, gngt1, gngt2b, gng13b, gng2, gng12b, gng12a, gng8, 115007858 [GNAI], 115009281 [GNAI], 115027201 [GNG7], 115007894 [GNG10], 115012614 [GNG12]).
- gnb5a group inhibits adcy2a group.
- Calcium cation/Sodium cation is linked to grin3a group (relation type not given).
- Sodium cation is linked to gria2b group (relation type not given).
- L-Adrenaline/L-Noradrenaline is linked to adra1d group (adra1d, adra1aa, adra1ab, 115015135 [ADRA1B], 115018963 [ADRA1B]), adrb1/adrb2a/adrb2b, adra2a group (adra2a, adra2b, adra2db, 115020324 [ADRA2A], 115016819 [ADRA2B], 115006489 [ADRA2C], 115006505 [ADRA2C]) and slc6a2 (relation type not given).
- adra1d group activates gna11b group (gna11b, 115006572 [GNA11], 115005901 [GNAQ], 115012946 [GNAQ], 115016425 [GNAQ], 115023550 [GNAQ]).
- gna11b group activates plcb4b group.
- adra2a group activates gnb5a group.
- adrb1/adrb2a/adrb2b activates gnas/115008364 [GNAS].
- L-Adrenaline/L-Noradrenaline is linked to slc18a1/115005129 [SLC18A1_2]/115011850 [SLC18A1_2] (relation type not given).
- Sodium cation/Calcium cation is linked to grik2 group (relation type not given).
- L-Glutamate is linked to slc17a6b group (slc17a6b, slc17a8, slc17a7a, 115009681 [SLC17A6_7_8], 115024487 [SLC17A6_7_8]) (relation type not given).
- Histamine is linked to hrh1, hrh2a/hrh2b and hrh4/115007636 [HRH3] (relation type not given).
- hrh4/115007636 [HRH3] activates gnb5a group.
- hrh2a/hrh2b activates gnas/115008364 [GNAS].
- hrh1 activates gna11b group.
- Histamine is linked to slc18a1/115005129 [SLC18A1_2]/115011850 [SLC18A1_2] (relation type not given).
- 4-Aminobutanoate is linked to gabbr2, gabra4 group (gabra4, gabra2b, gabra6a, gabra6b, gabra1, gabrb2a, gabrd, gabrg3, gabrg2, gabrg1, gabrp, gabrb4, 115017994 [GABRG]) and slc6a1b group (slc6a1b, slc6a1l, slc6a11b, slc6a13, 115010450 [SLC6A1], 115012291 [SLC6A12], 115017760 [SLC6A12], 115018638 [SLC6A12], 115007943 [SLC6A13], 115008138 [SLC6A13], 115018410 [SLC6A13], 115022396 [SLC6A13], 115022717 [SLC6A13], 115028191 [SLC6A13], 115028562 [SLC6A13]) (relation type not given).
- gabbr2 activates gnb5a group.
- Glycine is linked to glra1 group (glra1, glrbb, glra3, 115011225 [GLRB]) and slc6a5/slc6a9 (relation type not given).
- Cl- is linked to glra1 group (relation type not given).
- 4-Aminobutanoate is linked to slc32a1/115003668 [SLC32A]/115011070 [SLC32A] (relation type not given).
- ATP/ADP/UTP is linked to p2ry2.1 group (p2ry2.1, p2ry4, p2ry6, 115009411 [P2RY1], 115023855 [P2RY4]) (relation type not given).
- p2ry2.1 group activates gna11b group.
- Acetylcholine is linked to chrm3a group (chrm3a, chrm3b, chrm5b, chrm5a), chrm2a group (chrm2a, 115009820 [CHRM2], 115005369 [CHRM4], 115021681 [CHRM4]) and chrna3 group (chrna3, chrna7a, chrna11, chrnb5b, chrnb4, 115010808 [CHRNA4], 115008388 [CHRNA7], 115014604 [CHRNA7], 115020802 [CHRNA7]) (relation type not given).
- chrm2a group activates gnb5a group.
- chrm3a group activates gna11b group.
- Glycine is linked to slc32a1/115003668 [SLC32A]/115011070 [SLC32A] (relation type not given).
- ADP/UDP-glucose is linked to p2ry13/p2ry12/115006404 [P2RY14] (relation type not given).
- p2ry13/p2ry12/115006404 [P2RY14] activates gnb5a group.
- ATP is linked to p2rx2 group (p2rx2, p2rx1, p2rx3, p2rx3a, p2rx4b, p2rx5, 115017759 [P2RX5]) (relation type not given).
- ATP is linked to 115008412 [ADORA1] (relation type not given).
- 115008412 [ADORA1] activates gnas/115008364 [GNAS].
- Adenosine is linked to adora2ab/adora2b (relation type not given).
- adora2ab/adora2b activates gnb5a group.
- Sodium cation/Calcium cation is linked to p2rx2 group (relation type not given).
- ache/115028640 [ACHE] is linked to chata/chatb via Choline.
- chata/chatb is linked to slc18a3a/slc18a3b via Acetylcholine.
- Sodium cation/Calcium cation is linked to chrna3 group (relation type not given).
- pomca/115003530 [POMC] activates mc4r.
- mc4r activates gnas/115008364 [GNAS].
- ATP is linked to slc17a9b (relation type not given).
- Dopamine is linked to drd1a/drd1b/115007355 [DRD1], drd5a/115024914 [DRD5], drd2l/drd4b and slc6a3 (relation type not given).
- drd1a/drd1b/115007355 [DRD1] activates 115005901 [GNAQ] group.
- drd2l/drd4b activates gnb5a group.
- drd5a/115024914 [DRD5] activates gnal2/gnas/115008364 [GNAS].
- Dopamine is linked to slc18a1/115005129 [SLC18A1_2]/115011850 [SLC18A1_2] (relation type not given).
- agrp/asip2b inhibits mc4r.
- pomca/115003530 [POMC] activates ogfr group (ogfr, oprd1a, oprd1b, oprk1, oprm1).
- ogfr group activates gnb5a group.
- pdyn activates ogfr group.
- penka activates ogfr group.
- pnocb/pnoca activates ogfr group.
- tac1 activates tacr1a/115017045 [TACR1].
- tacr1a/115017045 [TACR1] activates gna11b group.
- Serotonin is linked to htr2aa/htr2b/htr2cl1, htr6 group (htr6, htr7c, 115007332 [HTR4], si:dkey-247m21.3, 115020099 [HTR7]), htr1e group (htr1e, htr1aa, htr1ab, htr1fa, htr1b, htr1d, htr5ab), 115006764 [HTR3] group (115006764 [HTR3], 115006967 [HTR3], 115011733 [HTR3], 115011770 [HTR3], 115024843 [HTR3], 115024935 [HTR3]) and slc6a4b/slc6a4a (relation type not given).
- htr1e group activates gnb5a group.
- htr6 group activates gnas/115008364 [GNAS].
- htr2aa/htr2b/htr2cl1 activates gna11b group.
- tac1 activates tacr2.
- tacr2 activates gna11b group.
- tac3a activates tacr3a.
- tacr3a activates gna11b group.
- Sodium cation is linked to 115006764 [HTR3] group (relation type not given).
- Serotonin is linked to slc18a1/115005129 [SLC18A1_2]/115011850 [SLC18A1_2] (relation type not given).

Genes
- chata (115020276): choline O-acetyltransferase-like [K00623; EC 2.3.1.6]
- chatb (115024188): choline O-acetyltransferase-like [K00623; EC 2.3.1.6]
- ache (115023852): acetylcholinesterase [K01049; EC 3.1.1.7]
- 115028640: cAMP-regulated D2 protein-like [K01049; EC 3.1.1.7]
- prkcaa (115010783): protein kinase C alpha type-like isoform X1 [K02677; EC 2.7.11.13]
- prkcab (115011646): protein kinase C alpha type isoform X1 [K02677; EC 2.7.11.13]
- 115009820: muscarinic acetylcholine receptor M2 [K04130]
- chrm2a (115028109): muscarinic acetylcholine receptor M2 [K04130]
- chrm3a (115020479): muscarinic acetylcholine receptor M3 [K04131]
- chrm3b (115024811): muscarinic acetylcholine receptor M3 [K04131]
- 115005369: muscarinic acetylcholine receptor M4 [K04132]
- 115021681: muscarinic acetylcholine receptor M4 [K04132]
- chrm5b (115004006): muscarinic acetylcholine receptor M5 [K04133]
- chrm5a (115027436): muscarinic acetylcholine receptor M5 [K04133]
- adra1aa (115013459): adrenergic receptor alpha-1A [K04135]
- adra1ab (115016362): adrenergic receptor alpha-1A [K04135]
- 115015135: adrenergic receptor alpha-1B [K04136]
- 115018963: adrenergic receptor alpha-1B [K04136]
- adra1d (115011093): adrenergic receptor alpha-1D [K04137]
- adra2a (115006358): alpha-2A adrenergic receptor-like [K04138]
- 115020324: alpha-2A adrenergic receptor-like [K04138]
- adra2b (115013700): alpha-2B adrenergic receptor-like [K04139]
- 115016819: alpha-2B adrenergic receptor-like [K04139]
- 115006489: alpha-2Db adrenergic receptor-like [K04140]
- 115006505: alpha-2Db adrenergic receptor-like [K04140]
- adra2db (115015145): alpha-2Db adrenergic receptor-like [K04140]
- adrb1 (115024347): beta-1 adrenergic receptor [K04141]
- adrb2a (115014918): adrenergic receptor beta-2 [K04142]
- adrb2b (115019380): adrenergic receptor beta-2 [K04142]
- 115007355: dopamine receptor D1 [K04144]
- drd1a (115015153): dopamine receptor D1 [K04144]
- drd1b (115019461): dopamine receptor D1 [K04144]
- drd2l (115021264): D(2) dopamine receptor A-like isoform X1 [K04145]
- drd4b (115028220): dopamine receptor D4 [K04147]
- hrh1 (115008300): histamine H1 receptor [K04149]
- hrh2a (115014737): histamine receptor H2 [K04150]
- hrh2b (115019102): histamine receptor H2 [K04150]
- 115007636: histamine receptor H3 [K04151]
- hrh4 (115022006): histamine receptor H3 [K04151]
- htr1e (115003961): 5-hydroxytryptamine receptor 1 [K04153]
- htr1aa (115013557): 5-hydroxytryptamine receptor 1 [K04153]
- htr1ab (115016776): 5-hydroxytryptamine receptor 1 [K04153]
- htr1fa (115026832): 5-hydroxytryptamine receptor 1 [K04153]
- htr1b (115027442): 5-hydroxytryptamine receptor 1 [K04153]
- htr1d (115027890): 5-hydroxytryptamine receptor 1 [K04153]
- htr2aa (115006304): 5-hydroxytryptamine receptor 2 [K04157]
- htr2b (115006851): 5-hydroxytryptamine receptor 2B [K04157]
- htr2cl1 (115023623): 5-hydroxytryptamine receptor 2 [K04157]
- 115007332: 5-hydroxytryptamine receptor 4 [K04160]
- si:dkey-247m21.3 (115017210): 5-hydroxytryptamine receptor 4 isoform X1 [K04160]
- htr5ab (115025224): 5-hydroxytryptamine receptor 5A [K04161]
- htr6 (115011346): 5-hydroxytryptamine receptor 6 [K04162]
- htr7c (115013442): 5-hydroxytryptamine receptor 7 [K04163]
- 115020099: 5-hydroxytryptamine receptor 7 [K04163]
- mc4r (115025688): melanocortin 4 receptor [K04202]
- oprd1a (115015964): delta-type opioid receptor [K04213]
- oprd1b (115021712): delta-type opioid receptor [K04213]
- oprk1 (115022371): kappa-type opioid receptor [K04214]
- oprk1 (115025645): kappa-type opioid receptor [K04214]
- oprm1 (115020370): mu-type opioid receptor [K04215]
- tacr1a (115014021): substance-P receptor [K04222]
- 115017045: tachykinin receptor 1 [K04222]
- tacr2 (115026161): substance-K receptor [K04223]
- tacr3a (115009617): neuromedin-K receptor [K04224]
- 115008412: adenosine receptor A1-like [K04265]
- adora2ab (115017099): adenosine receptor A2a [K04266]
- adora2b (115018736): adenosine receptor A2b [K04267]
- p2ry2.1 (115017984): P2Y purinoceptor 2 [K04269]
- 115009411: P2Y purinoceptor 4-like [K04270]
- p2ry4 (115014238): P2Y purinoceptor 4 [K04271]
- 115023855: P2Y purinoceptor 4 [K04271]
- p2ry6 (115017989): P2Y purinoceptor 6 [K04272]
- p2ry12 (115017969): P2Y purinoceptor 12 [K04298]
- 115006404: LOW QUALITY PROTEIN: P2Y purinoceptor 14-like [K04299]
- prkacba (115006619): cAMP-dependent protein kinase catalytic subunit beta isoform X1 [K04345; EC 2.7.11.11]
- prkacaa (115011693): cAMP-dependent protein kinase catalytic subunit alpha [K04345; EC 2.7.11.11]
- prkacbb (115022186): cAMP-dependent protein kinase catalytic subunit beta isoform X1 [K04345; EC 2.7.11.11]
- gng12b (115007473): guanine nucleotide-binding protein G(I)/G(S)/G(O) subunit gamma-12-like [K04347]
- 115012614: guanine nucleotide-binding protein G(I)/G(S)/G(O) subunit gamma-7-like [K04347]
- gng12a (115022533): guanine nucleotide-binding protein G(I)/G(S)/G(O) subunit gamma-12 [K04347]
- gnao1a (115009348): guanine nucleotide-binding protein G(o) subunit alpha isoform X1 [K04534]
- gnao1b (115025979): guanine nucleotide-binding protein G(o) subunit alpha-like [K04534]
- gnb1b (115007945): guanine nucleotide-binding protein G(I)/G(S)/G(T) subunit beta-1 [K04536]
- gnb1a (115010509): guanine nucleotide-binding protein G(I)/G(S)/G(T) subunit beta-1 [K04536]
- gnb2 (115019168): guanine nucleotide-binding protein G(I)/G(S)/G(T) subunit beta-2 [K04537]
- gnb5a (115009669): guanine nucleotide-binding protein subunit beta-5 [K04539]
- gnb5b (115028338): guanine nucleotide-binding protein subunit beta-5b-like [K04539]
- gng3 (115019296): guanine nucleotide-binding protein G(I)/G(S)/G(O) subunit gamma-3 [K04540]
- gng4 (115020445): guanine nucleotide-binding protein G(I)/G(S)/G(O) subunit gamma-4 [K04541]
- gng5 (115006910): guanine nucleotide-binding protein G(I)/G(S)/G(O) subunit gamma-5 [K04542]
- gng5 (115022625): guanine nucleotide-binding protein G(I)/G(S)/G(O) subunit gamma-5 isoform X1 [K04542]
- 115027201: guanine nucleotide-binding protein G(I)/G(S)/G(O) subunit gamma-7 [K04543]
- gng8 (115018999): guanine nucleotide-binding protein G(I)/G(S)/G(O) subunit gamma-8 [K04544]
- 115007894: guanine nucleotide-binding protein G(I)/G(S)/G(O) subunit gamma-10 [K04545]
- gng10 (115017190): guanine nucleotide-binding protein G(I)/G(S)/G(O) subunit gamma-10 [K04545]
- gng13b (115012785): guanine nucleotide-binding protein G(I)/G(S)/G(O) subunit gamma-13-like [K04547]
- gngt1 (115015841): guanine nucleotide-binding protein G(T) subunit gamma-T1 [K04548]
- gngt2b (115024939): guanine nucleotide-binding protein G(I)/G(S)/G(O) subunit gamma-T2 [K04549]
- 115004925: metabotropic glutamate receptor 1 [K04603]
- grm1a (115028830): LOW QUALITY PROTEIN: metabotropic glutamate receptor 1 [K04603]
- grm5b (115017453): metabotropic glutamate receptor 5 [K04604]
- grm5a (115018921): metabotropic glutamate receptor 5 [K04604]
- grm3 (115009528): metabotropic glutamate receptor 3 [K04606]
- 115010956: metabotropic glutamate receptor 4-like [K04607]
- grm6b (115008587): metabotropic glutamate receptor 6 [K04608]
- grm8a (115028464): metabotropic glutamate receptor 8 [K04610]
- gabbr2 (115015516): gamma-aminobutyric acid type B receptor subunit 2 [K04615]
- gnai2b (115007830): guanine nucleotide-binding protein G(i) subunit alpha-2 [K04630]
- 115007858: guanine nucleotide-binding protein G(i) subunit alpha-2 [K04630]
- 115009281: guanine nucleotide-binding protein G(i) subunit alpha-1 [K04630]
- gnai3 (115011213): guanine nucleotide-binding protein G(k) subunit alpha-like [K04630]
- gnai1 (115028159): guanine nucleotide-binding protein G(i) subunit alpha-1 [K04630]
- 115008364: guanine nucleotide-binding protein G(s) subunit alpha-like [K04632]
- gnas (115010755): guanine nucleotide-binding protein G(s) subunit alpha [K04632]
- gnal2 (115022628): guanine nucleotide-binding protein G(olf) subunit alpha isoform X1 [K04633]
- 115005901: guanine nucleotide-binding protein subunit alpha-11-like [K04634]
- 115012946: guanine nucleotide-binding protein G(q) subunit alpha [K04634]
- 115016425: guanine nucleotide-binding protein G(q) subunit alpha-like [K04634]
- 115023550: guanine nucleotide-binding protein subunit alpha-11-like isoform X1 [K04634]
- 115006572: guanine nucleotide-binding protein G(q) subunit alpha-like [K04635]
- gna11b (115027534): guanine nucleotide-binding protein subunit alpha-11-like isoform X1 [K04635]
- chrna3 (115026065): nicotinic acetylcholine receptor alpha-3 [K04805]
- 115010808: nicotinic acetylcholine receptor alpha-4 [K04806]
- chrna7a (115006454): nicotinic acetylcholine receptor alpha-7 [K04809]
- 115008388: nicotinic acetylcholine receptor alpha-7 [K04809]
- 115014604: nicotinic acetylcholine receptor alpha-7 [K04809]
- chrna11 (115015963): nicotinic acetylcholine receptor alpha-7 [K04809]
- 115020802: nicotinic acetylcholine receptor alpha-7 [K04809]
- chrnb5b (115014497): neuronal acetylcholine receptor subunit beta-2-like isoform X1 [K04813]
- chrnb4 (115026175): nicotinic acetylcholine receptor beta-4 [K04815]
- 115006764: LOW QUALITY PROTEIN: 5-hydroxytryptamine receptor 3A-like [K04819]
- 115006967: 5-hydroxytryptamine receptor 3A-like [K04819]
- 115011733: 5-hydroxytryptamine receptor 3A-like [K04819]
- 115011770: 5-hydroxytryptamine receptor 3A-like [K04819]
- 115024843: 5-hydroxytryptamine receptor 3A-like [K04819]
- 115024935: 5-hydroxytryptamine receptor 3A-like [K04819]
- slc6a1b (115008298): sodium- and chloride-dependent GABA transporter 1 [K05034]
- 115010450: LOW QUALITY PROTEIN: sodium- and chloride-dependent GABA transporter 1-like [K05034]
- slc6a1l (115028145): sodium- and chloride-dependent GABA transporter 1-like isoform X1 [K05034]
- slc6a2 (115024602): sodium-dependent noradrenaline transporter [K05035]
- slc6a3 (115021666): sodium-dependent dopamine transporter [K05036]
- slc6a4b (115013679): sodium-dependent serotonin transporter-like [K05037]
- slc6a4a (115017663): sodium-dependent serotonin transporter [K05037]
- slc6a5 (115003542): sodium- and chloride-dependent glycine transporter 2 [K05038]
- slc6a9 (115022130): sodium- and chloride-dependent glycine transporter 1 isoform X1 [K05038]
- slc6a11b (115008303): sodium- and chloride-dependent GABA transporter 3 [K05044]
- 115012291: sodium- and chloride-dependent betaine transporter-like [K05045]
- 115017760: sodium- and chloride-dependent GABA transporter 2-like [K05045]
- 115018638: sodium- and chloride-dependent GABA transporter 2-like [K05045]
- 115007943: sodium- and chloride-dependent GABA transporter 2-like [K05046]
- 115008138: sodium- and chloride-dependent GABA transporter 2-like [K05046]
- slc6a13 (115009966): sodium- and chloride-dependent GABA transporter 2-like [K05046]
- 115018410: LOW QUALITY PROTEIN: sodium- and chloride-dependent GABA transporter 2-like [K05046]
- 115022396: sodium- and chloride-dependent GABA transporter 2-like [K05046]
- 115022717: sodium- and chloride-dependent GABA transporter 2-like [K05046]
- 115028191: sodium- and chloride-dependent betaine transporter-like [K05046]
- 115028562: sodium- and chloride-dependent GABA transporter 2-like isoform X1 [K05046]
- gabra4 (115014530): gamma-aminobutyric acid receptor subunit alpha-4-like [K05175]
- gabra2b (115014656): gamma-aminobutyric acid receptor subunit alpha-2-like [K05175]
- gabra6a (115014885): gamma-aminobutyric acid receptor subunit alpha-6-like [K05175]
- gabra6b (115019114): gamma-aminobutyric acid receptor subunit alpha-6-like [K05175]
- gabra1 (115019115): gamma-aminobutyric acid receptor subunit alpha-1-like [K05175]
- gabrb2a (115014884): gamma-aminobutyric acid receptor subunit beta-2 isoform X1 [K05181]
- gabrd (115011344): gamma-aminobutyric acid receptor subunit delta [K05184]
- gabrg3 (115006900): gamma-aminobutyric acid receptor subunit gamma [K05186]
- 115017994: gamma-aminobutyric acid receptor subunit gamma [K05186]
- gabrg2 (115018684): gamma-aminobutyric acid receptor subunit gamma [K05186]
- gabrg1 (115027252): gamma-aminobutyric acid receptor subunit gamma [K05186]
- gabrp (115014909): gamma-aminobutyric acid receptor subunit pi-like [K05189]
- gabrb4 (115018797): gamma-aminobutyric acid receptor subunit theta [K05192]
- glra1 (115014561): glycine receptor subunit alpha-1 isoform X1 [K05193]
- glra3 (115014364): glycine receptor alpha-3 [K05195]
- 115011225: glycine receptor subunit beta-like isoform X1 [K05196]
- glrbb (115014889): glycine receptor subunit beta isoform X1 [K05196]
- gria2b (115014256): glutamate receptor 2 [K05198]
- 115014292: glutamate receptor 2 [K05198]
- 115019253: glutamate receptor 3-like isoform X1 [K05199]
- gria4a (115017390): glutamate receptor 4 [K05200]
- 115019197: glutamate receptor 4 [K05200]
- grik2 (115021166): glutamate receptor, ionotropic kainate 2 [K05202]
- 115028855: glutamate receptor, ionotropic kainate 2 [K05202]
- grik3 (115021085): glutamate receptor, ionotropic kainate 3 [K05203]
- grik4 (115017635): glutamate receptor, ionotropic kainate 4 [K05204]
- grik5 (115021382): glutamate receptor, ionotropic kainate 5 [K05205]
- grin1a (115017161): glutamate receptor ionotropic, NMDA 1 isoform X1 [K05208]
- grin2aa (115012064): glutamate receptor ionotropic, NMDA 2A [K05209]
- grin2bb (115006909): glutamate receptor ionotropic, NMDA 2B [K05210]
- grin2ba (115011842): glutamate receptor ionotropic, NMDA 2B [K05210]
- grin2ca (115012870): glutamate receptor ionotropic, NMDA 2C [K05211]
- 115025035: glutamate receptor ionotropic, NMDA 2C [K05211]
- grin2da (115015571): glutamate receptor ionotropic, NMDA 2D [K05212]
- grin2db (115020942): glutamate receptor ionotropic, NMDA 2D [K05212]
- grin3a (115017226): glutamate receptor ionotropic, NMDA 3A [K05213]
- grin3bb (115005861): glutamate receptor ionotropic, NMDA 3B [K05214]
- 115027758: glutamate receptor ionotropic, NMDA 3B [K05214]
- p2rx1 (115018513): P2X purinoceptor 1 isoform X1 [K05215]
- p2rx2 (115013367): P2X purinoceptor 2 [K05216]
- p2rx3 (115007987): P2X purinoceptor 3 [K05217]
- p2rx3a (115014683): P2X purinoceptor 3 [K05217]
- p2rx4b (115014059): P2X purinoceptor 4 [K05218]
- 115017759: P2X purinoceptor 5 [K05219]
- p2rx5 (115019251): P2X purinoceptor 5 [K05219]
- 115003530: pro-opiomelanocortin-like [K05228]
- pomca (115016181): pro-opiomelanocortin-like [K05228]
- agrp (115005539): agouti-related protein-like [K05231]
- asip2b (115022022): agouti-signaling protein-like [K05231]
- tac1 (115015848): protachykinin-1 [K05239]
- tac3a (115010666): tachykinin-3 [K05240]
- slc1a1 (115023674): excitatory amino acid transporter 3 [K05612]
- slc1a2b (115010194): excitatory amino acid transporter 2 isoform X1 [K05613]
- 115011834: excitatory amino acid transporter 2-like isoform X1 [K05613]
- slc1a2a (115028371): excitatory amino acid transporter 2-like [K05613]
- slc1a3 (115013669): excitatory amino acid transporter 1 [K05614]
- slc1a6 (115007408): excitatory amino acid transporter 1-like isoform X1 [K05617]
- 115004869: excitatory amino acid transporter 5-like [K05618]
- 115007483: excitatory amino acid transporter 5-like isoform X1 [K05618]
- slc1a7b (115007606): excitatory amino acid transporter 5-like [K05618]
- slc1a7a (115022562): excitatory amino acid transporter 5-like [K05618]
- drd5a (115008349): D(1B) dopamine receptor [K05840]
- 115024914: dopamine receptor D5 [K05840]
- plcb4b (115003421): 1-phosphatidylinositol 4,5-bisphosphate phosphodiesterase beta-4 isoform X1 [K05858; EC 3.1.4.11]
- plcb1 (115020236): 1-phosphatidylinositol 4,5-bisphosphate phosphodiesterase beta-1-like [K05858; EC 3.1.4.11]
- plcb3 (115023588): LOW QUALITY PROTEIN: 1-phosphatidylinositol 4,5-bisphosphate phosphodiesterase beta-3 [K05858; EC 3.1.4.11]
- plcb2 (115027304): 1-phosphatidylinositol 4,5-bisphosphate phosphodiesterase beta-2 [K05858; EC 3.1.4.11]
- plcb1l (115028862): 1-phosphatidylinositol 4,5-bisphosphate phosphodiesterase beta-1 isoform X1 [K05858; EC 3.1.4.11]
- gnb3b (115015676): guanine nucleotide-binding protein G(I)/G(S)/G(T) subunit beta-3-like [K07825]
- gng2 (115006119): guanine nucleotide-binding protein G(I)/G(S)/G(O) subunit gamma-2 [K07826]
- 115007486: adenylate cyclase type 1-like [K08041; EC 4.6.1.1]
- 115022993: LOW QUALITY PROTEIN: adenylate cyclase type 1-like [K08041; EC 4.6.1.1]
- adcy2a (115020798): adenylate cyclase type 2 isoform X1 [K08042; EC 4.6.1.1]
- adcy3b (115003477): LOW QUALITY PROTEIN: adenylate cyclase type 3-like [K08043; EC 4.6.1.1]
- 115021083: adenylate cyclase type 3-like [K08043; EC 4.6.1.1]
- 115010615: adenylate cyclase type 6-like isoform X1 [K08046; EC 4.6.1.1]
- adcy6a (115010702): adenylate cyclase type 6 [K08046; EC 4.6.1.1]
- adcy7 (115005259): adenylate cyclase type 7 isoform X1 [K08047; EC 4.6.1.1]
- adcy8 (115022284): LOW QUALITY PROTEIN: adenylate cyclase type 8 [K08048; EC 4.6.1.1]
- 115028833: adenylate cyclase type 8-like [K08048; EC 4.6.1.1]
- adcy9b (115011853): adenylate cyclase type 9 isoform X1 [K08049; EC 4.6.1.1]
- adcy9a (115019777): adenylate cyclase type 9-like [K08049; EC 4.6.1.1]
- 115005129: synaptic vesicular amine transporter-like [K08155]
- 115011850: synaptic vesicular amine transporter-like [K08155]
- slc18a1 (115013989): chromaffin granule amine transporter [K08155]
- p2ry13 (115017968): P2Y purinoceptor 13 [K08388]
- slc17a6b (115006154): vesicular glutamate transporter 2.1 [K12302]
- 115009681: vesicular glutamate transporter 2.1-like [K12302]
- slc17a8 (115009872): vesicular glutamate transporter 3 isoform X1 [K12302]
- slc17a7a (115012332): vesicular glutamate transporter 1-like [K12302]
- 115024487: vesicular glutamate transporter 1-like [K12302]
- slc17a9b (115011196): LOW QUALITY PROTEIN: solute carrier family 17 member 9 [K12303]
- 115007878: high affinity choline transporter 1-like [K14387]
- 115010156: high affinity choline transporter 1-like [K14387]
- 115013668: high affinity choline transporter 1-like isoform X1 [K14387]
- 115014531: high-affinity choline transporter 1-like [K14387]
- 115014831: high-affinity choline transporter 1-like [K14387]
- 115018697: LOW QUALITY PROTEIN: high-affinity choline transporter 1-like [K14387]
- 115019729: LOW QUALITY PROTEIN: high-affinity choline transporter 1-like [K14387]
- 115019842: high-affinity choline transporter 1-like isoform X1 [K14387]
- 115019849: LOW QUALITY PROTEIN: high-affinity choline transporter 1-like [K14387]
- 115020190: high-affinity choline transporter 1-like [K14387]
- 115020273: high-affinity choline transporter 1-like [K14387]
- 115020310: high-affinity choline transporter 1-like [K14387]
- 115020313: high-affinity choline transporter 1-like [K14387]
- 115020339: high-affinity choline transporter 1-like [K14387]
- 115026350: high-affinity choline transporter 1-like [K14387]
- slc5a7a (115028241): high-affinity choline transporter 1-like [K14387]
- 115028577: high affinity choline transporter 1-like [K14387]
- slc18a3a (115020134): probable vesicular acetylcholine transporter-A [K14636]
- slc18a3b (115024205): probable vesicular acetylcholine transporter-A [K14636]
- 115003668: vesicular inhibitory amino acid transporter-like [K15015]
- slc32a1 (115008856): LOW QUALITY PROTEIN: vesicular inhibitory amino acid transporter-like [K15015]
- 115011070: vesicular inhibitory amino acid transporter-like [K15015]
- pdyn (115020004): proenkephalin-B-like [K15840]
- penka (115022592): proenkephalin-A [K18832]
- prkcbb (115012036): protein kinase C beta type isoform X1 [K19662; EC 2.7.11.13]
- 115017865: protein kinase C beta type isoform X1 [K19662; EC 2.7.11.13]
- prkcg (115021190): protein kinase C alpha type-like [K19663; EC 2.7.11.13]
- pnocb (115003582): proenkephalin-A-like [K25696]
- pnoca (115004277): prepronociceptin-like [K25696]
- ogfr (115010711): LOW QUALITY PROTEIN: opioid growth factor receptor-like protein 1 [K27951]
